1,4-dihydroxy-2-naphthoate biosynthesis in Pectobacterium parmentieri

Class: Quinol/quinone metabolism. Proteins placed by automatic annotation (unreviewed entries).

Sub-pathway: 1,4-dihydroxy-2-naphthoate from chorismate
Step 1 of 7: isochorismate synthase (EC 5.4.4.2). Genes: menF (W5S_3202, A0A0H3I7V6)
  chorismate = isochorismate [RHEA:18985]
Step 2 of 7: 2-succinyl-5-enolpyruvyl-6-hydroxy-3-cyclohexene-1-carboxylic-acid synthase (EC 2.2.1.9). Genes: menD (W5S_3201, A0A0H3I8U0)
  isochorismate + 2-oxoglutarate + H(+) = 5-enolpyruvoyl-6-hydroxy-2-succinyl-cyclohex-3-ene-1-carboxylate + CO2 [RHEA:25593]
Step 3 of 7: 2-succinyl-6-hydroxy-2,4-cyclohexadiene-1-carboxylate synthase (EC 4.2.99.20). Genes: menH (W5S_3200, A0A0H3I5M3)
  5-enolpyruvoyl-6-hydroxy-2-succinyl-cyclohex-3-ene-1-carboxylate = (1R,6R)-6-hydroxy-2-succinyl-cyclohexa-2,4-diene-1-carboxylate + pyruvate [RHEA:25597]
Step 4 of 7: o-succinylbenzoate synthase (EC 4.2.1.113). Genes: menC (W5S_3198, A0A0H3I6Y0)
  (1R,6R)-6-hydroxy-2-succinyl-cyclohexa-2,4-diene-1-carboxylate = 2-succinylbenzoate + H2O [RHEA:10196]
Step 6 of 7: 1,4-dihydroxy-2-naphthoyl-CoA synthase (EC 4.1.3.36). Genes: menB (W5S_3199, A0A0H3IBH2)
  2-succinylbenzoyl-CoA + H(+) = 1,4-dihydroxy-2-naphthoyl-CoA + H2O [RHEA:26562]
Step 7 of 7: 1,4-dihydroxy-2-naphthoyl-CoA hydrolase (EC 3.1.2.28). Genes: menI (W5S_2736, A0A0H3I5J2)
  1,4-dihydroxy-2-naphthoyl-CoA + H2O = 1,4-dihydroxy-2-naphthoate + CoA + H(+) [RHEA:26309]

Not placed at a step:
Other members. Genes: W5S_2506 (A0A0H3I5S7)
